Vitamin B2 metabolism in Enterococcus hirae ATCC 9790
Subsystem of AGORA2 Enterococcus hirae ATCC 9790, a genome-scale metabolic model of Enterococcus hirae ATCC 9790, version 2.01. It holds 12 reactions and 10 genes.

reaction | equation | compartment | EC | gene rule | PMID
3,4-Dihydroxy-2-butanone-4-phosphate synthase | D-ribulose 5-phosphate(2-) => 3,4-dihydroxy-2-butanone 4-phosphate + Formate + H+ | cytosol | 4.1.99.12 | 768486.3.1395_6.peg | -
riboflavin synthase | 4-(1-D-Ribitylamino)-5-aminouracil + 3,4-dihydroxy-2-butanone 4-phosphate => 6,7-Dimethyl-8-(1-D-ribityl)lumazine + 2 H2O + phosphate | cytosol | 2.5.1.9 | 768486.3.1396_8.peg | -
riboflavin synthase | 2 6,7-Dimethyl-8-(1-D-ribityl)lumazine => 4-(1-D-Ribitylamino)-5-aminouracil + Riboflavin | cytosol | 2.5.1.9 | 768486.3.1394_10.peg | -
Riboflavin Kinase | ATP + Riboflavin => ADP + FMN + H+ | cytosol | 2.7.1.26 | 768486.3.1957_17_19.peg | -
FMN Adenylyltransferase | ATP + FMN + H+ => FAD + Diphosphate | cytosol | 2.7.7.2 | 768486.3.1957_17_19.peg | -
Ferroxidase | 4 Fe2+ + 4 H+ + O2 => 4 Fe3+ + 2 H2O | cytosol | 1.16.3.1 | g.27747.CDS.577 | -
GTP cyclohydrolase II | GTP + 3 H2O => 2,5-Diamino-6-hydroxy-4-(5-phosphoribosylamino)-pyrimidine + Formate + 2 H+ + Diphosphate | cytosol | 3.5.4.25 | 768486.3.1395_6.peg | -
diaminohydroxyphosphoribosylaminopyrimidine deaminase | 2,5-Diamino-6-hydroxy-4-(5-phosphoribosylamino)-pyrimidine + H2O + H+ => 5-Amino-6-(5-phosphoribosylamino)uracil + Ammonium | cytosol | 3.5.4.26 | g.27747.CDS.1586 and g.27747.CDS.1586 | -
5-amino-6-(5-phosphoribosylamino)uracil reductase | 5-Amino-6-(5-phosphoribosylamino)uracil + H+ + NADPH => 5-Amino-6-(5-phosphoribitylamino)uracil + NADP+ | cytosol | 1.1.1.193 | 768486.3.1393_2_5.peg | -
GTP cyclohydrolase II (25drapp) | GTP + 3 H2O => 2,5-Diamino-6-(ribosylamino)-4-(3H)-pyrimidinone 5-phosphate + Formate + 2 H+ + Diphosphate | cytosol | 3.5.4.25 | 768486.3.peg.1395 | -
diaminohydroxyphosphoribosylaminopryrimidine deaminase (25drapp) | 2,5-Diamino-6-(ribosylamino)-4-(3H)-pyrimidinone 5-phosphate + H2O + H+ => 5-Amino-6-(5-phosphoribosylamino)uracil + Ammonium | cytosol | 3.5.4.26 | 768486.3.1393_2_5.peg | -
GTP diphosphokinase | ATP + GTP => AMP + Guanosine 3-diphosphate 5-triphosphate + H+ | cytosol | 2.7.6.5 | g.27747.CDS.1153 or g.27747.CDS.870 | -